Histidine biosynthesis in Ketogulonicigenium vulgare Y25

Genome GCF_000164885.1 (Alphaproteobacteria); 10 of 11 orthologous groups present.

- PrsA, Phosphoribosylpyrophosphate synthetase (COG0462; EC 2.7.6.1): EIO_RS04570 (WP_013383733.1, 339 aa)
  D-ribose 5-phosphate + ATP = 5-phospho-alpha-D-ribose 1-diphosphate + AMP + H(+)
- HisG, ATP phosphoribosyltransferase (COG0040; EC 2.4.2.17): EIO_RS10630 (WP_013384901.1, 230 aa)
  1-(5-phospho-beta-D-ribosyl)-ATP + diphosphate = 5-phospho-alpha-D-ribose 1-diphosphate + ATP
- HisI2, Phosphoribosyl-ATP pyrophosphohydrolase (COG0140; EC 3.6.1.31): EIO_RS11515 (WP_193365343.1, 105 aa)
  1-(5-phospho-beta-D-ribosyl)-ATP + H2O = 1-(5-phospho-beta-D-ribosyl)-5'-AMP + diphosphate + H(+)
- HisI1, Phosphoribosyl-AMP cyclohydrolase (COG0139; EC 3.5.4.19): EIO_RS07580 (WP_013384330.1, 119 aa)
  1-(5-phospho-beta-D-ribosyl)-5'-AMP + H2O = 1-(5-phospho-beta-D-ribosyl)-5-[(5-phospho-beta-D-ribosylamino)methylideneamino]imidazole-4-carboxamide
- HisA, Phosphoribosylformimino-5-aminoimidazole carboxamide ribonucleotide (ProFAR) isomerase (COG0106; EC 5.3.1.16): EIO_RS11505 (WP_013385071.1, 239 aa)
  1-(5-phospho-beta-D-ribosyl)-5-[(5-phospho-beta-D-ribosylamino)methylideneamino]imidazole-4-carboxamide = 5-[(5-phospho-1-deoxy-D-ribulos-1-ylimino)methylamino]-1-(5-phospho-beta-D-ribosyl)imidazole-4-carboxamide
- HisF, Imidazole glycerol-phosphate, synthase subunit (COG0107; EC 4.3.2.10): EIO_RS11510 (WP_013385072.1, 252 aa)
  5-[(5-phospho-1-deoxy-D-ribulos-1-ylimino)methylamino]-1-(5-phospho-beta-D-ribosyl)imidazole-4-carboxamide + L-glutamine = D-erythro-1-(imidazol-4-yl)glycerol 3-phosphate + 5-amino-1-(5-phospho-beta-D-ribosyl)imidazole-4-carboxamide + L-glutamate + H(+)
- HisH, Imidazole glycerol-phosphate synthase, glutamine amidotransferase subunit (COG0118; EC 4.3.2.10): EIO_RS11500 (WP_013385070.1, 212 aa)
  5-[(5-phospho-1-deoxy-D-ribulos-1-ylimino)methylamino]-1-(5-phospho-beta-D-ribosyl)imidazole-4-carboxamide + L-glutamine = D-erythro-1-(imidazol-4-yl)glycerol 3-phosphate + 5-amino-1-(5-phospho-beta-D-ribosyl)imidazole-4-carboxamide + L-glutamate + H(+)
- HisB2, Imidazole glycerol-phosphate dehydratase (COG0131; EC 4.2.1.19): EIO_RS11495 (WP_044008210.1, 192 aa)
  D-erythro-1-(imidazol-4-yl)glycerol 3-phosphate = 3-(imidazol-4-yl)-2-oxopropyl phosphate + H2O
- HisB1/GmhB, Histidinol phosphatase, HAD superfamily (COG0241; EC 3.1.3.15): EIO_RS17850 (WP_202944643.1, 181 aa)
  L-histidinol phosphate + H2O = L-histidinol + phosphate
- HisD, Histidinol dehydrogenase (COG0141; EC 1.1.1.23): EIO_RS10110 (WP_013384798.1, 437 aa)
  L-histidinol + 2 NAD(+) + H2O = L-histidine + 2 NADH + 3 H(+)
Not found in this genome: HIS2 (COG1387)
